Exchange/demand reaction in Lachnospiraceae nov ERR1022272
Subsystem of AGORA2 Lachnospiraceae nov ERR1022272, a genome-scale metabolic model of Lachnospiraceae nov ERR1022272, version 2.01. It holds 126 reactions and 122 genes.
Reactions are grouped by the subsystem they have in other AGORA2 strains.

1. Demand for ATP, Cytosolic
   ATP + H2O → ADP + H+ + phosphate  (cytoplasm)

2. DNA replication
   → DNA replication  (cytoplasm)
   Genes: ERR1022272.contigs.RAST.CDS.2357 and ERR1022272.contigs.RAST.CDS.2514 and unknown gene and (ERR1022272.contigs.RAST.CDS.279 or ERR1022272.contigs.RAST.CDS.1214) and (ERR1022272.contigs.RAST.CDS.2935 or ERR1022272.contigs.RAST.CDS.968 or ERR1022272.contigs.RAST.CDS.890) and (ERR1022272.contigs.RAST.CDS.1725 or ERR1022272.contigs.RAST.CDS.2640 or ERR1022272.contigs.RAST.CDS.391) and unknown gene and ERR1022272.contigs.RAST.CDS.3496 and ERR1022272.contigs.RAST.CDS.1209 and ERR1022272.contigs.RAST.CDS.1899 and ERR1022272.contigs.RAST.CDS.3053 and ERR1022272.contigs.RAST.CDS.45 and (ERR1022272.contigs.RAST.CDS.278 or ERR1022272.contigs.RAST.CDS.1212) and (ERR1022272.contigs.RAST.CDS.795 or ERR1022272.contigs.RAST.CDS.626 or ERR1022272.contigs.RAST.CDS.3000 or ERR1022272.contigs.RAST.CDS.1161) and ERR1022272.contigs.RAST.CDS.2975 and unknown gene and (ERR1022272.contigs.RAST.CDS.1141 or ERR1022272.contigs.RAST.CDS.1 or ERR1022272.contigs.RAST.CDS.1711 or ERR1022272.contigs.RAST.CDS.655 or ERR1022272.contigs.RAST.CDS.374 or ERR1022272.contigs.RAST.CDS.2934 or ERR1022272.contigs.RAST.CDS.4 or ERR1022272.contigs.RAST.CDS.2304) and ERR1022272.contigs.RAST.CDS.2358 and (ERR1022272.contigs.RAST.CDS.2611 or ERR1022272.contigs.RAST.CDS.727) and ERR1022272.contigs.RAST.CDS.3384 and unknown gene and ERR1022272.contigs.RAST.CDS.3280 and ERR1022272.contigs.RAST.CDS.1208

3. Protein biosynthesis
   → Protein biosynthesis  (cytoplasm)
   Genes: ERR1022272.contigs.RAST.CDS.307 and ERR1022272.contigs.RAST.CDS.2593 and ERR1022272.contigs.RAST.CDS.2205 and ERR1022272.contigs.RAST.CDS.1993 and unknown gene and ERR1022272.contigs.RAST.CDS.2363 and ERR1022272.contigs.RAST.CDS.2001 and ERR1022272.contigs.RAST.CDS.1800 and ERR1022272.contigs.RAST.CDS.1984 and ERR1022272.contigs.RAST.CDS.1985 and ERR1022272.contigs.RAST.CDS.2870 and ERR1022272.contigs.RAST.CDS.2012 and ERR1022272.contigs.RAST.CDS.1893 and ERR1022272.contigs.RAST.CDS.315 and ERR1022272.contigs.RAST.CDS.1855 and ERR1022272.contigs.RAST.CDS.967 and ERR1022272.contigs.RAST.CDS.1895 and ERR1022272.contigs.RAST.CDS.1997 and ERR1022272.contigs.RAST.CDS.3059 and ERR1022272.contigs.RAST.CDS.3383 and ERR1022272.contigs.RAST.CDS.2170 and ERR1022272.contigs.RAST.CDS.1986 and ERR1022272.contigs.RAST.CDS.1991 and ERR1022272.contigs.RAST.CDS.1996 and ERR1022272.contigs.RAST.CDS.1987 and ERR1022272.contigs.RAST.CDS.1165 and ERR1022272.contigs.RAST.CDS.2014 and ERR1022272.contigs.RAST.CDS.3426 and ERR1022272.contigs.RAST.CDS.1988 and ERR1022272.contigs.RAST.CDS.1990 and ERR1022272.contigs.RAST.CDS.2956 and ERR1022272.contigs.RAST.CDS.3222 and ERR1022272.contigs.RAST.CDS.1804 and ERR1022272.contigs.RAST.CDS.1057 and ERR1022272.contigs.RAST.CDS.1761 and ERR1022272.contigs.RAST.CDS.1992 and ERR1022272.contigs.RAST.CDS.1999 and ERR1022272.contigs.RAST.CDS.2004 and (ERR1022272.contigs.RAST.CDS.2207 or ERR1022272.contigs.RAST.CDS.2206) and ERR1022272.contigs.RAST.CDS.696 and ERR1022272.contigs.RAST.CDS.2869 and ERR1022272.contigs.RAST.CDS.1398 and unknown gene and ERR1022272.contigs.RAST.CDS.2201 and ERR1022272.contigs.RAST.CDS.1885 and ERR1022272.contigs.RAST.CDS.1205 and ERR1022272.contigs.RAST.CDS.2501 and ERR1022272.contigs.RAST.CDS.1166 and ERR1022272.contigs.RAST.CDS.1909 and ERR1022272.contigs.RAST.CDS.2011 and ERR1022272.contigs.RAST.CDS.2208 and ERR1022272.contigs.RAST.CDS.1998 and ERR1022272.contigs.RAST.CDS.267 and ERR1022272.contigs.RAST.CDS.2078 and ERR1022272.contigs.RAST.CDS.963 and (ERR1022272.contigs.RAST.CDS.316 or ERR1022272.contigs.RAST.CDS.1892) and ERR1022272.contigs.RAST.CDS.2003 and ERR1022272.contigs.RAST.CDS.1989 and ERR1022272.contigs.RAST.CDS.2010 and ERR1022272.contigs.RAST.CDS.2000 and unknown gene and ERR1022272.contigs.RAST.CDS.1894 and ERR1022272.contigs.RAST.CDS.2972 and ERR1022272.contigs.RAST.CDS.1995 and unknown gene and ERR1022272.contigs.RAST.CDS.1857 and ERR1022272.contigs.RAST.CDS.2002 and ERR1022272.contigs.RAST.CDS.2575 and ERR1022272.contigs.RAST.CDS.969 and ERR1022272.contigs.RAST.CDS.3175 and ERR1022272.contigs.RAST.CDS.172 and ERR1022272.contigs.RAST.CDS.2512 and ERR1022272.contigs.RAST.CDS.2957 and ERR1022272.contigs.RAST.CDS.1994 and ERR1022272.contigs.RAST.CDS.2077 and ERR1022272.contigs.RAST.CDS.3547 and ERR1022272.contigs.RAST.CDS.1760

4. RNA transcription
   → RNA transcription  (cytoplasm)
   Genes: ERR1022272.contigs.RAST.CDS.3434 and ERR1022272.contigs.RAST.CDS.1803 and ERR1022272.contigs.RAST.CDS.1898 and ERR1022272.contigs.RAST.CDS.2070 and unknown gene and ERR1022272.contigs.RAST.CDS.1204 and ERR1022272.contigs.RAST.CDS.2013 and (ERR1022272.contigs.RAST.CDS.2850 or ERR1022272.contigs.RAST.CDS.2303 or ERR1022272.contigs.RAST.CDS.1322) and ERR1022272.contigs.RAST.CDS.2069 and unknown gene and ERR1022272.contigs.RAST.CDS.687 and unknown genes

Boundary reactions, cytoplasm, leaves the system: 4-Hydroxy-benzyl alcohol; 5-deoxyribose; Biotin.

Boundary reactions, cytoplasm, both ways: 4,5-dihydroxy-2,3-pentanedione; Produced biomass; Peptidoglycan polymer (n-1 subunits).

Boundary reactions, extracellular, both ways: meso-2,6-Diaminoheptanedioate; 2-Dehydro-3-deoxy-D-gluconate; L-cysteate(1-); Acetate; N-acetyl-D-glucosamine; Adenosylcobalamin; D-alanine; L-alanine; L-alanyl-L-aspartate; L-alanyl-L-glutamine; L-alanyl-L-glutamate; L-alanylglycine; L-alanyl-L-histidine; L-alanyl-L-leucine; L-alanyl-L-threonine; Arbutin; L-arginine; Arsenobetaine; Biotin; butanesulfonate; calcium(2+); Cob(I)alamin; Cob(II)alamin; Cadmium; L-cysteinylglycine; Chloride; Carbon dioxide; Co2+; chromate; Cu2+; laurate; 2-deoxy-D-ribose; ethanesulfonate; Fe2+; Fe3+; Folate; Formate; D-Fructose; Fumarate; D-Galactose; galactitol; D-Glucosamine; D-glucose; L-glutamine; L-glutamate; Glycine; Glycyl-L-asparagine; Glycyl-L-aspartate; glycine betaine; Glycerol; Gly-Cys; Glycyl-L-glutamine; Glycyl-L-glutamate; Glycylleucine; Glycyl-L-methionine; Glycylphenylalanine; Glycylproline; Glycyl-L-tyrosine; proton; Water; hexanesulfonate; Hg2+; L-histidine; Hypoxanthine; L-isoleucine; Isethionic acid; potassium; L-leucine; Maltose; D-Mannose; D-Methionine; L-methionine; L-methionyl-L-alanine; L-methionine-R-sulfoxide; L-Methionine Sulfoxide; magnesium; Mn2+; D-Mannitol; 3-(n-Morpholino)Propanesulfonic Acid; Menaquinone 7; methanesulfonate; Sodium; Nicotinate; Ammonium; Nitrate; O2; octadecanoate (n-C18:0); Ornithine; Lead; L-phenylalanine; Protoheme; hydrogenphosphate; L-proline; Putrescine; D-ribose; Riboflavin; Salicin; D-glucitol; L-serine; Siroheme; sulfate; Spermidine; Succinate; Sucrose; sulfoacetate; Taurine; Thiamin; Thymidine; Trehalose; L-tryptophan; tetradecanoate (n-C14:0); L-tyrosine; uracil; L-valine; aldehydo-D-xylose; Zinc.